Hexose metabolism in Anaerosolibacter carboniphilus

Class: Carbohydrate metabolism. Proteins placed by automatic annotation (unreviewed entries).

Member: aldose 1-epimerase (EC 5.1.3.3). Genes: HNQ80_001340 (A0A841KPK3)
  alpha-D-glucose = beta-D-glucose [RHEA:10264]
